MapMan bin: Protein homeostasis > proteolysis > serine-type peptidase activities > chloroplast Clp-type protease complex > chaperone component ClpC
Species: Physcomitrium patens
Database: MapMan bin assignment (PLAZA 5.0)
Identifier: 19.4.2.9.4
Parent bin: Protein homeostasis > proteolysis > serine-type peptidase activities > chloroplast Clp-type protease complex

Genes assigned to this bin (5):
LOC112277435, LOC112279976, LOC112282376, LOC112283542, LOC112293422
